# Protein translocation > chloroplast > thylakoid membrane SRP insertion system > TIC-to-SRP handover factor (LTD)

Organism: Brachypodium distachyon
Source: MapMan bin assignment (PLAZA 5.0)

Genes assigned to this bin (1):
- LOC100831388 (protein LHCP TRANSLOCATION DEFECT)

Identifier: 23.1.7.1
Parent bin: Protein translocation > chloroplast > thylakoid membrane SRP insertion system
